Organism: Nocardia ignorata. Proteins placed by automatic annotation (unreviewed entries).

Member: beta-ketoacyl-[acyl-carrier-protein] synthase III (EC 2.3.1.180). Genes: fabH (DFR75_11341, A0A4R6NZB9), fabH (DFR75_1012046, A0A4R6PVN7)
  malonyl-[ACP] + acetyl-CoA + H(+) = 3-oxobutanoyl-[ACP] + CO2 + CoA [RHEA:12080]
Member: biotin carboxylase (EC 6.3.4.14). Genes: DFR75_101729 (A0A4R6PW01), DFR75_104455 (A0A4V3CPK1)
  N(6)-biotinyl-L-lysyl-[protein] + hydrogencarbonate + ATP = N(6)-carboxybiotinyl-L-lysyl-[protein] + ADP + phosphate + H(+) [RHEA:13501]
Other members. Genes: DFR75_105305 (A0A4R6P5U9), DFR75_104458 (A0A4R6PJK7), acpP (DFR75_103494, A0A4R6PK93)

Pathway: fatty acid biosynthesis (lipid metabolism) in Nocardia ignorata.
